Betaine biosynthesis via choline pathway in Ewingella americana ATCC 33852

Class: Amine and polyamine biosynthesis. Proteins placed by automatic annotation (unreviewed entries).

Sub-pathway: betaine from betaine aldehyde
Step 1 of 1: betaine-aldehyde dehydrogenase (EC 1.2.1.8); choline dehydrogenase (EC 1.1.99.1). Genes: betA (GEAM_0950, A0A085GK95)
  betaine aldehyde + NAD(+) + H2O = glycine betaine + NADH + 2 H(+) [RHEA:15305]
  choline + A = betaine aldehyde + AH2 [RHEA:17433]
Step 1 of 1: betaine-aldehyde dehydrogenase (EC 1.2.1.8). Genes: betB (GEAM_0949, A0A085GK94)
  betaine aldehyde + NAD(+) + H2O = glycine betaine + NADH + 2 H(+) [RHEA:15305]
  betaine aldehyde + NADP(+) + H2O = glycine betaine + NADPH + 2 H(+) [RHEA:30067]

Not placed at a step:
Other members. Genes: betI (GEAM_0948, A0A085GK93)
